EMBL GEMs Curvibacter delicatus NBRC 14919: Glycine, serine, alanine, and threonine metabolism
Organism: Curvibacter delicatus NBRC 14919
3 reactions and 3 genes.
The model file names no subsystems; reactions are grouped by the subsystem or pathway that their identifiers have in BiGG, VMH, KEGG or MetaCyc, so a group may be only a fragment of its pathway.

1. HSDx, EC 1.1.1.3
   L-Homoserine + NAD+ ⇌ L-Aspartate 4-semialdehyde + H+ + NADH  (cytosol)
   Genes: WP_066705643.1 or WP_066706588.1

2. L-allo-Threonine Aldolase (THRA2i), EC 4.1.2.5
   L-Allo-threonine → Acetaldehyde + Glycine  (cytosol)
   Genes: WP_066707341.1

3. Threonine aldolase (THRAi), EC 4.1.2.5
   L-Threonine → Acetaldehyde + Glycine  (cytosol)
   Genes: WP_066707341.1

Genes: WP_066705643.1, WP_066706588.1, WP_066707341.1